Carbapenem biosynthesis - Gordonia amarae
KEGG pathway gam00332
Organism: Gordonia amarae (Prokaryotes > Bacteria > Actinomycetota > Gordonia)
The steps and any description are KEGG's general ones. This genome's genes are matched to them by orthology.
Only part of this genome's gene assignments is listed here.
Class: Metabolism > Biosynthesis of other secondary metabolites

Reactions:
- L-Glutamate => L-Glutamyl 5-phosphate. ATP + L-Glutamate <=> ADP + L-Glutamyl 5-phosphate (R00239, EC 2.7.2.11). Catalysed by glutamate 5-kinase: GII34_09450.
- L-Glutamyl 5-phosphate => L-Glutamate 5-semialdehyde. L-Glutamate 5-semialdehyde + Orthophosphate + NADP+ <=> L-Glutamyl 5-phosphate + NADPH + H+ (R03313, EC 1.2.1.41). Catalysed by glutamate-5-semialdehyde dehydrogenase: GII34_15325.
